Biotin biosynthesis in Candidatus Bathyarchaeum

Genome GCA_020344315.1 (Other_Archaea); 1 of 8 orthologous groups present.

- UbiE, Ubiquinone/menaquinone biosynthesis C-methylase UbiE/MenG (COG2226): JSW14_01075 (UCC58544.1, 184 aa), JSW14_03990 (UCC59063.1, 247 aa), JSW14_04905 (UCC57723.1, 195 aa), JSW14_05485 (UCC59188.1, 257 aa), JSW14_05720 (UCC59191.1, 96 aa), JSW14_06525 (UCC58009.1, 263 aa)
Not found in this genome: CypX (COG2124), BioW (COG1424), BioF (COG0156), BioA (COG0161), BioD (COG0132), BioB (COG0502), BirA2 (COG0340)
